Organism: Ancylomarina salipaludis. Proteins placed by automatic annotation (unreviewed entries).

Sub-pathway: L-proline from L-glutamate 5-semialdehyde
Step 1 of 1: pyrroline-5-carboxylate reductase (EC 1.5.1.2). Genes: proC (EO244_06500, A0A4Q1JMX0)
  L-proline + NADP(+) = (S)-1-pyrroline-5-carboxylate + NADPH + 2 H(+) [RHEA:14109]
  L-proline + NAD(+) = (S)-1-pyrroline-5-carboxylate + NADH + 2 H(+) [RHEA:14105]

Not placed at a step:
Other members. Genes: rocD (EO244_07110, A0A4Q1JNN8)

Pathway: L-proline biosynthesis (amino-acid biosynthesis) in Ancylomarina salipaludis.
